Vesicle trafficking > post-Golgi trafficking > vesicle tethering > Golgin-mediated tethering
Solanum tuberosum, MapMan bin assignment (PLAZA 5.0)

Identifier: 22.3.4.10
Parent bin: Vesicle trafficking > post-Golgi trafficking > vesicle tethering
Child terms with annotated genes: Vesicle trafficking > post-Golgi trafficking > vesicle tethering > Golgin-mediated tethering > golgin (CASP) (1); Vesicle trafficking > post-Golgi trafficking > vesicle tethering > Golgin-mediated tethering > golgin (GC2) (1); Vesicle trafficking > post-Golgi trafficking > vesicle tethering > Golgin-mediated tethering > golgin (GC3/GC4) (1); Vesicle trafficking > post-Golgi trafficking > vesicle tethering > Golgin-mediated tethering > golgin (GC6) (1)

Vesicle trafficking > post-Golgi trafficking > vesicle tethering > Golgin-mediated tethering > golgin (CASP) (1):
PGSC0003DMG400004053

Vesicle trafficking > post-Golgi trafficking > vesicle tethering > Golgin-mediated tethering > golgin (GC2) (1):
LOC102600308

Vesicle trafficking > post-Golgi trafficking > vesicle tethering > Golgin-mediated tethering > golgin (GC3/GC4) (1):
PGSC0003DMG400000197

Vesicle trafficking > post-Golgi trafficking > vesicle tethering > Golgin-mediated tethering > golgin (GC6) (1):
- PGSC0003DMG400012328
